MapMan bin: Cell wall organisation > pectin > homogalacturonan > biosynthesis > GAUT1:GAUT7 galacturonosyltransferase heterodimer
Species: Schrenkiella parvula
Database: MapMan bin assignment (PLAZA 5.0)
Identifier: 21.3.1.1.1
Parent bin: Cell wall organisation > pectin > homogalacturonan > biosynthesis
Child terms with annotated genes: Cell wall organisation > pectin > homogalacturonan > biosynthesis > GAUT1:GAUT7 galacturonosyltransferase heterodimer > component GAUT1 (1); Cell wall organisation > pectin > homogalacturonan > biosynthesis > GAUT1:GAUT7 galacturonosyltransferase heterodimer > component GAUT7 (1)

Cell wall organisation > pectin > homogalacturonan > biosynthesis > GAUT1:GAUT7 galacturonosyltransferase heterodimer > component GAUT1 (1):
Sp5g02250

Cell wall organisation > pectin > homogalacturonan > biosynthesis > GAUT1:GAUT7 galacturonosyltransferase heterodimer > component GAUT7 (1):
Sp4g20990
